Purine nucleoside salvage in Microlunatus elymi

Class: Purine metabolism. Proteins placed by automatic annotation (unreviewed entries).

Member: purine-nucleoside phosphorylase (EC 2.4.2.1). Genes: FOE78_09760 (A0A516Q5I3)
  a purine D-ribonucleoside + phosphate = a purine nucleobase + alpha-D-ribose 1-phosphate [RHEA:19805]
Member: purine-nucleoside phosphorylase (EC 2.4.2.1). Genes: FOE78_06935 (A0A516Q5D5)
  a purine 2'-deoxy-D-ribonucleoside + phosphate = a purine nucleobase + 2-deoxy-alpha-D-ribose 1-phosphate [RHEA:36431]
